Organism: Anaerobiospirillum thomasii. Proteins placed by automatic annotation (unreviewed entries).

Member: galactokinase (EC 2.7.1.6). Genes: galK (NCTC13093_01019, A0A2X0VPG2)
  alpha-D-galactose + ATP = alpha-D-galactose 1-phosphate + ADP + H(+) [RHEA:13553]
Member: UDP-glucose--hexose-1-phosphate uridylyltransferase (EC 2.7.7.12). Genes: galT (NCTC13093_01018, A0A2X0V547)
  alpha-D-galactose 1-phosphate + UDP-alpha-D-glucose = alpha-D-glucose 1-phosphate + UDP-alpha-D-galactose [RHEA:13989]
Member: UDP-glucose 4-epimerase (EC 5.1.3.2). Genes: galE (NCTC13093_01017, A0A2X0VFN5)
  UDP-alpha-D-glucose = UDP-alpha-D-galactose [RHEA:22168]

Pathway: galactose metabolism (carbohydrate metabolism) in Anaerobiospirillum thomasii.
